# beta-Alanine metabolism - Polystyrenella longa
KEGG pathway plon00410
Organism: Polystyrenella longa (Prokaryotes > Bacteria > Planctomycetota > Polystyrenella)
Projected from a reference pathway through KEGG orthologs, so not all of it need apply to this organism.
Only part of this genome's gene assignments is listed here.
Class: Metabolism > Metabolism of other amino acids

Reactions
  Propanoyl-CoA <=> Propenoyl-CoA. Electron-transferring flavoprotein + Propanoyl-CoA <=> Reduced electron-transferring flavoprotein + Propenoyl-CoA (R04432, EC 1.3.8.1). Catalysed by butyryl-CoA dehydrogenase: mmgC_1 (Pla110_18120).
  Propenoyl-CoA <=> 3-Hydroxypropionyl-CoA. 3-Hydroxypropionyl-CoA <=> Propenoyl-CoA + H2O (R03045, EC 4.2.1.17). Catalysed by 3-hydroxyacyl-CoA dehydrogenase / enoyl-CoA hydratase / 3-hydroxybutyryl-CoA epimerase / enoyl-CoA isomerase: fadB_1 (Pla110_18130), fadB_2 (Pla110_21470).
  beta-Alanine <=> 3-Oxopropanoate. beta-Alanine + 2-Oxoglutarate <=> 3-Oxopropanoate + L-Glutamate (R00908, EC 2.6.1.19). Catalysed by 4-aminobutyrate aminotransferase / (S)-3-amino-2-methylpropionate transaminase / 5-aminovalerate transaminase: davT (Pla110_01940).
  beta-Alanine => Pantothenate. ATP + (R)-Pantoate + beta-Alanine <=> AMP + Diphosphate + Pantothenate (R02473, EC 6.3.2.1). Catalysed by pantoate--beta-alanine ligase: panC (Pla110_12540).
  L-Aspartate => beta-Alanine. L-Aspartate <=> beta-Alanine + CO2 (R00489, EC 4.1.1.11). Catalysed by aspartate 1-decarboxylase: panD (Pla110_29980).
  3-Aminopropanal => beta-Alanine. 3-Aminopropanal + NAD+ + H2O <=> beta-Alanine + NADH + H+ (R00904, EC 1.2.1.3). Catalysed by aldehyde dehydrogenase (NAD+): puuC (Pla110_26300).
  4-Aminobutyraldehyde => 4-Aminobutanoate. 4-Aminobutyraldehyde + NAD+ + H2O <=> 4-Aminobutanoate + NADH + H+ (R02549, EC 1.2.1.3). Catalysed by aldehyde dehydrogenase (NAD+): puuC.
